Styrene degradation - Hymenobacter sediminicola
KEGG pathway hsk00643
Organism: Hymenobacter sediminicola (Prokaryotes > Bacteria > Bacteroidota > Hymenobacter)
The steps and any description are KEGG's general ones. This genome's genes are matched to them by orthology.
Only part of this genome's gene assignments is listed here.
Class: Metabolism > Xenobiotics biodegradation and metabolism

[Reactions]
- Homogentisate => 4-Maleylacetoacetate. Homogentisate + Oxygen <=> 4-Maleylacetoacetate (R02519, EC 1.13.11.5). Catalysed by homogentisate 1,2-dioxygenase: H4317_01345.
- 4-Fumarylacetoacetate => Fumarate + Acetoacetate. Acetoacetate + Fumarate <=> 4-Fumarylacetoacetate + H2O (R01364, EC 3.7.1.2). Catalysed by fumarylacetoacetase: fahA (H4317_10285).
- Acrylamide => Acrylic acid. Acrylic acid + Ammonia <=> Acrylamide + H2O (R05551, EC 3.5.1.4). Catalysed by amidase: H4317_06840.
- 2-Phenylacetamide => Phenylacetic acid. 2-Phenylacetamide + H2O <=> Phenylacetic acid + Ammonia (R02540, EC 3.5.1.4). Catalysed by amidase: H4317_06840.
